Glycolysis in Hamiltosporidium magnivora

Class: Carbohydrate degradation. Proteins placed by automatic annotation (unreviewed entries).

Sub-pathway: D-glyceraldehyde 3-phosphate and glycerone phosphate from D-glucose
Step 2 of 4: glucose-6-phosphate isomerase (EC 5.3.1.9). Genes: pgi (CWI36_0052p0050, A0A4Q9LLJ4)
  alpha-D-glucose 6-phosphate = beta-D-fructose 6-phosphate [RHEA:11816]
Step 3 of 4: 6-phosphofructokinase (EC 2.7.1.11). Genes: CWI36_0015p0060 (A0A4Q9LPY7)
  beta-D-fructose 6-phosphate + ATP = beta-D-fructose 1,6-bisphosphate + ADP + H(+) [RHEA:16109]

Sub-pathway: D-glyceraldehyde 3-phosphate from glycerone phosphate
Step 1 of 1: triose-phosphate isomerase (EC 5.3.1.1). Genes: CWI36_1262p0010 (A0A4Q9L2Y1), CWI36_1510p0010 (A0A4V2JUN3)
  D-glyceraldehyde 3-phosphate = dihydroxyacetone phosphate [RHEA:18585]

Sub-pathway: pyruvate from D-glyceraldehyde 3-phosphate
Step 1 of 5: glyceraldehyde-3-phosphate dehydrogenase (phosphorylating) (EC 1.2.1.12); glyceraldehyde-3-phosphate dehydrogenase (NAD(P)(+)) (phosphorylating) (EC 1.2.1.59). Genes: CWI36_0410p0010 (A0A4Q9LHF1)
  D-glyceraldehyde 3-phosphate + phosphate + NAD(+) = (2R)-3-phospho-glyceroyl phosphate + NADH + H(+) [RHEA:10300]
Step 4 of 5: phosphopyruvate hydratase (EC 4.2.1.11). Genes: CWI36_0481p0030 (A0A4Q9LED7)
  (2R)-2-phosphoglycerate = phosphoenolpyruvate + H2O [RHEA:10164]
Step 5 of 5: pyruvate kinase (EC 2.7.1.40). Genes: CWI36_0621p0030 (A0A4Q9LCK9)
  pyruvate + ATP = phosphoenolpyruvate + ADP + H(+) [RHEA:18157]

Not placed at a step:
Other members. Genes: CWI36_0929p0020 (A0A4Q9L861), CWI36_0645p0020 (A0A4Q9LE61), CWI36_0017p0060 (A0A4Q9LMI3)
